One subsystem of Flavobacterium_frigidarium_S25_bc21_testmultiplegenomes (TheMEMOLab/SalmonMicrobialGenomeAtlas_SMGA), a genome-scale metabolic model of Flavobacterium frigidarium: 5 reactions and 5 genes.

1. 1,4-beta-D-Glucan glucohydrolase, EC 3.2.1.21, 3.2.1.74
   cellobiose + Water => 2 D-glucose  (cytosol)
   Genes: Flavobacterium_frigidarium_S25_bc21__testmultiplegenomes.RAST.CDS.2834 or Flavobacterium_frigidarium_S25_bc21__testmultiplegenomes.RAST.CDS.2648 or Flavobacterium_frigidarium_S25_bc21__testmultiplegenomes.RAST.CDS.2275

2. Maltose phosphorylase
   Maltose + hydrogenphosphate <=> beta D-Glucose 1-phosphate + D-glucose  (cytosol)
   Genes: Flavobacterium_frigidarium_S25_bc21__testmultiplegenomes.RAST.CDS.1310

3. alpha,alpha-Trehalose:orthophosphate beta-D-glucosyltransferase
   hydrogenphosphate + Trehalose <=> beta D-Glucose 1-phosphate + D-glucose  (cytosol)
   Genes: Flavobacterium_frigidarium_S25_bc21__testmultiplegenomes.RAST.CDS.1310

4. alpha,alpha-trehalose-phosphate synthase (UDP-forming), EC 2.4.1.15
   D-Glucose 6-phosphate + UDPglucose => proton + alpha,alpha-Trehalose 6-phosphate + UDP  (cytosol)
   Genes: Flavobacterium_frigidarium_S25_bc21__testmultiplegenomes.RAST.CDS.116

5. trehalose-phosphatase, EC 3.1.3.12
   Water + alpha,alpha-Trehalose 6-phosphate => hydrogenphosphate + Trehalose  (cytosol)
   Genes: Flavobacterium_frigidarium_S25_bc21__testmultiplegenomes.RAST.CDS.116

Genes: Flavobacterium_frigidarium_S25_bc21__testmultiplegenomes.RAST.CDS.2834, Flavobacterium_frigidarium_S25_bc21__testmultiplegenomes.RAST.CDS.2648, Flavobacterium_frigidarium_S25_bc21__testmultiplegenomes.RAST.CDS.2275, Flavobacterium_frigidarium_S25_bc21__testmultiplegenomes.RAST.CDS.1310, Flavobacterium_frigidarium_S25_bc21__testmultiplegenomes.RAST.CDS.116

Subsystem: Starch and sucrose metabolism